A KEGG organism pathway
Organism: Coregonus clupeaformis (lake whitefish) (Eukaryotes > Animals > Fishes > other Teleostei)
The steps and any description are KEGG's general ones. This genome's genes are matched to them by orthology.

## Interactions and regulation (reference wiring, genes placed by orthology)
Key: -> activation, -| inhibition, => induced expression, =| repressed expression, --- binding, -+- dissociation, ..> indirect effect, -/- lost interaction, ... state change.
lama2 group (lama2, lama3, lama5, lamb2l, lamb2, lamb3, lamc2, 121541497 [LAMC3], 121582702 [LAMC3], 121531211 [LAMB4], 121576901 [LAMB4], 121549659 [LAMA1_2], 121552157 [LAMA1_2], 121569181 [LAMA1_2], 121535295 [LAMA3_5], 121538046 [LAMA3_5], 121580986 [LAMA3_5], 121549005 [LAMA4], 121552085 [LAMA4], 121532146 [LAMB1], 121543700 [LAMB1], 121546268 [LAMB1], 121576900 [LAMB1], 121546030 [LAMB2], 121575423 [LAMB3], 121534825 [LAMC1], 121580899 [LAMC1], 121581498 [LAMC2]) -> the complex of 121535158 [ITGB1] group (121535158 [ITGB1], 121549945 [ITGB1], 121570010 [ITGB1], 121580866 [ITGB1]) + itga3b/121551727 [ITGA3]/121569695 [ITGA3]
121533696 [VCAM1] -> the complex of 121547672 [ITGA9]/121578210 [ITGA9] + 121535158 [ITGB1] group
fn1b/fn1a/121536419 [FN1] -> the complex of 121535158 [ITGB1] group + 121538016 [ITGA5] group (121538016 [ITGA5], 121545734 [ITGA5], 121575543 [ITGA5], 121578017 [ITGA5])
fn1b/fn1a/121536419 [FN1] -> the complex of 121536441 [ITGAV]/121555201 [ITGAV] + 121535158 [ITGB1] group
col1a1b group (col1a1b, col1a2, col2a1b, col4a5, col9a1b, 121550483 [COL1A], 121569686 [COL1A], 121572093 [COL1A], 121577829 [COL1A], 121545449 [COL2A], 121577956 [COL2A], 121534939 [COL4A], 121536378 [COL4A], 121536491 [COL4A], 121554194 [COL4A], 121554196 [COL4A], 121556826 [COL4A], 121567272 [COL4A], 121571275 [COL4A], 121571613 [COL4A], 121571614 [COL4A], 121580628 [COL4A], 121580629 [COL4A], 121535545 [COL6A], 121535546 [COL6A], 121536624 [COL6A], 121543269 [COL6A], 121543897 [COL6A], 121550741 [COL6A], 121562597 [COL6A], 121580529 [COL6A], 121580530 [COL6A], 121538540 [COL9A], 121545426 [COL9A], 121561289 [COL9A], 121571952 [COL9A], 121572030 [COL9A], 121586522 [COL9A], 121586677 [COL9A], 123486098 [COL9A]) -> the complex of 121535158 [ITGB1] group + itga1/121573486 [ITGA1]
lama2 group -> the complex of 121535158 [ITGB1] group + itga1/121573486 [ITGA1]
col1a1b group -> the complex of 121573483 [ITGA2]/121582841 [ITGA2]/121584284 [ITGA2] + 121535158 [ITGB1] group
lama2 group -> the complex of 121573483 [ITGA2]/121582841 [ITGA2]/121584284 [ITGA2] + 121535158 [ITGB1] group
121543389 [CHAD]/121547954 [CHAD] -> the complex of 121573483 [ITGA2]/121582841 [ITGA2]/121584284 [ITGA2] + 121535158 [ITGB1] group
121531548 [RELN]/121577098 [RELN] -> the complex of 121535158 [ITGB1] group + itga3b/121551727 [ITGA3]/121569695 [ITGA3]
thbs2a group (thbs2a, thbs3a, thbs1b, 121533657 [THBS2S], 121553556 [THBS2S], 121554908 [THBS2S], 121572445 [THBS2S], 121573517 [THBS2S], 121573612 [THBS2S], 121576864 [THBS2S], 121582816 [THBS2S], 121584944 [THBS2S], 121585972 [THBS2S], 123491527 [THBS2S], 121539254 [THBS1], 121544935 [THBS1], 121552072 [THBS1]) -> the complex of 121535158 [ITGB1] group + itga3b/121551727 [ITGA3]/121569695 [ITGA3]
lama2 group -> the complex of 121535158 [ITGB1] group + 121535524 [ITGA6] group (121535524 [ITGA6], 121536786 [ITGA6], 121541256 [ITGA6], 121552451 [ITGA6], 121581175 [ITGA6])
tnca group (tnca, 121535212 [TN], 121535214 [TN], 121541580 [TN], 121557518 [TN], 121571986 [TN], 121580913 [TN], 121580915 [TN], 121585060 [TN], 121586474 [TN]) -> the complex of 121547672 [ITGA9]/121578210 [ITGA9] + 121535158 [ITGB1] group
121533696 [VCAM1] -> the complex of 121535158 [ITGB1] group + 121536974 [ITGA4]/121555107 [ITGA4]/121555926 [ITGA4]
121559214 [CDH1] group (121559214 [CDH1], 121559224 [CDH1], 121559744 [CDH1], 121559754 [CDH1]) -> the complex of 121567933 [ITGAE] + 121537843 [ITGB7]/121575268 [ITGB7]/121577627 [ITGB7]
121542153 [C3]/121586872 [C3] -> the complex of 121572707 [ITGAM] + 121536651 [ITGB2]/121551320 [ITGB2]
fga group (fga, fgg, 121558045 [FGA], 121558043 [FGB], 121571067 [FGB]) -> the complex of 121572707 [ITGAM] + 121536651 [ITGB2]/121551320 [ITGB2]
fn1b/fn1a/121536419 [FN1] -> the complex of 121570080 [ITGA8]/121585395 [ITGA8] + 121535158 [ITGB1] group
vtnb/121566596 [VTN]/121568165 [VTN] -> the complex of 121570080 [ITGA8]/121585395 [ITGA8] + 121535158 [ITGB1] group
tnca group -> the complex of 121570080 [ITGA8]/121585395 [ITGA8] + 121535158 [ITGB1] group
fbn1 -> the complex of 121535158 [ITGB1] group + 121538016 [ITGA5] group
thbs2a group -> the complex of 121535158 [ITGB1] group + 121538016 [ITGA5] group
vtnb/121566596 [VTN]/121568165 [VTN] -> the complex of 121536441 [ITGAV]/121555201 [ITGAV] + 121535158 [ITGB1] group
vtnb/121566596 [VTN]/121568165 [VTN] -> the complex of 121536441 [ITGAV]/121555201 [ITGAV] + 121557798 [ITGB3]/121569604 [ITGB3]/123481345 [ITGB3]
fn1b/fn1a/121536419 [FN1] -> the complex of 121536441 [ITGAV]/121555201 [ITGAV] + 121557798 [ITGB3]/121569604 [ITGB3]/123481345 [ITGB3]
vwf -> the complex of 121536441 [ITGAV]/121555201 [ITGAV] + 121557798 [ITGB3]/121569604 [ITGB3]/123481345 [ITGB3]
col1a1b group -> the complex of 121543878 [ITGA10]/123484508 [ITGA10] + 121535158 [ITGB1] group
col1a1b group -> the complex of itga11a/121532103 [ITGA11] + 121535158 [ITGB1] group
lama2 group -> the complex of 121535158 [ITGB1] group + 121574739 [ITGA7]/121577953 [ITGA7]
lama2 group -> the complex of 121535524 [ITGA6] group + itgb4/121568463 [ITGB4]
fn1b/fn1a/121536419 [FN1] -> the complex of 121536974 [ITGA4]/121555107 [ITGA4]/121555926 [ITGA4] + 121537843 [ITGB7]/121575268 [ITGB7]/121577627 [ITGB7]
fn1b/fn1a/121536419 [FN1] -> the complex of 121535158 [ITGB1] group + 121536974 [ITGA4]/121555107 [ITGA4]/121555926 [ITGA4]
thbs2a group -> the complex of 121535158 [ITGB1] group + 121536974 [ITGA4]/121555107 [ITGA4]/121555926 [ITGA4]
121533696 [VCAM1] -> the complex of 121536974 [ITGA4]/121555107 [ITGA4]/121555926 [ITGA4] + 121537843 [ITGB7]/121575268 [ITGB7]/121577627 [ITGB7]
121542153 [C3]/121586872 [C3] -> 121536651 [ITGB2]/121551320 [ITGB2]
fga group -> 121536651 [ITGB2]/121551320 [ITGB2]
121533696 [VCAM1] -> 121536651 [ITGB2]/121551320 [ITGB2]
fga group -> 121536651 [ITGB2]/121551320 [ITGB2]
the complex of 121571000 [NPNT] + frem1a + fras1/121584279 [FRAS1] -> the complex of 121570080 [ITGA8]/121585395 [ITGA8] + 121535158 [ITGB1] group
fn1b/fn1a/121536419 [FN1] -> the complex of 121551198 [ITGA2B]/121569719 [ITGA2B] + 121557798 [ITGB3]/121569604 [ITGB3]/123481345 [ITGB3]
vwf -> the complex of 121551198 [ITGA2B]/121569719 [ITGA2B] + 121557798 [ITGB3]/121569604 [ITGB3]/123481345 [ITGB3]
thbs2a group -> the complex of 121551198 [ITGA2B]/121569719 [ITGA2B] + 121557798 [ITGB3]/121569604 [ITGB3]/123481345 [ITGB3]
fga group -> the complex of 121551198 [ITGA2B]/121569719 [ITGA2B] + 121557798 [ITGB3]/121569604 [ITGB3]/123481345 [ITGB3]
thbs2a group -> the complex of 121536441 [ITGAV]/121555201 [ITGAV] + 121557798 [ITGB3]/121569604 [ITGB3]/123481345 [ITGB3]
vtnb/121566596 [VTN]/121568165 [VTN] -> the complex of 121536441 [ITGAV]/121555201 [ITGAV] + 121537031 [ITGB5]/121554961 [ITGB5]
fga group -> the complex of 121536441 [ITGAV]/121555201 [ITGAV] + 121557798 [ITGB3]/121569604 [ITGB3]/123481345 [ITGB3]
121541234 [TGFB1] group (121541234 [TGFB1], 121541907 [TGFB1], 121567690 [TGFB1], 121579543 [TGFB1]) -> the complex of 121536441 [ITGAV]/121555201 [ITGAV] + 121537031 [ITGB5]/121554961 [ITGB5]
fn1b/fn1a/121536419 [FN1] -> 121536651 [ITGB2]/121551320 [ITGB2]
vtnb/121566596 [VTN]/121568165 [VTN] -> the complex of 121551198 [ITGA2B]/121569719 [ITGA2B] + 121557798 [ITGB3]/121569604 [ITGB3]/123481345 [ITGB3]
fn1b/fn1a/121536419 [FN1] -> the complex of itgb6 + 121536441 [ITGAV]/121555201 [ITGAV]
tnca group -> the complex of itgb6 + 121536441 [ITGAV]/121555201 [ITGAV]
fn1b/fn1a/121536419 [FN1] -> the complex of itgb8/121572273 [ITGB8] + 121536441 [ITGAV]/121555201 [ITGAV]
121541234 [TGFB1] group -> the complex of itgb6 + 121536441 [ITGAV]/121555201 [ITGAV]
121541234 [TGFB1] group -> the complex of itgb8/121572273 [ITGB8] + 121536441 [ITGAV]/121555201 [ITGAV]
col1a2 group (col1a1b, col1a2, col2a1b, col4a5, col9a1b, thbs2a, thbs3a, frem1a, fbn1, fga, fgg, fn1b, fn1a, lama2, tnca, lama3, lama5, lamb2l, lamb2, lamb3, lamc2, thbs1b, vtnb, vwf, fras1, 121541497 [LAMC3], 121582702 [LAMC3], 121543389 [CHAD], 121547954 [CHAD], 121550483 [COL1A], 121569686 [COL1A], 121572093 [COL1A], 121577829 [COL1A], 121545449 [COL2A], 121577956 [COL2A], 121534939 [COL4A], 121536378 [COL4A], 121536491 [COL4A], 121554194 [COL4A], 121554196 [COL4A], 121556826 [COL4A], 121567272 [COL4A], 121571275 [COL4A], 121571613 [COL4A], 121571614 [COL4A], 121580628 [COL4A], 121580629 [COL4A], 121535545 [COL6A], 121535546 [COL6A], 121536624 [COL6A], 121543269 [COL6A], 121543897 [COL6A], 121550741 [COL6A], 121562597 [COL6A], 121580529 [COL6A], 121580530 [COL6A], 121538540 [COL9A], 121545426 [COL9A], 121561289 [COL9A], 121571952 [COL9A], 121572030 [COL9A], 121586522 [COL9A], 121586677 [COL9A], 123486098 [COL9A], 121533657 [THBS2S], 121553556 [THBS2S], 121554908 [THBS2S], 121572445 [THBS2S], 121573517 [THBS2S], 121573612 [THBS2S], 121576864 [THBS2S], 121582816 [THBS2S], 121584944 [THBS2S], 121585972 [THBS2S], 123491527 [THBS2S], 121558045 [FGA], 121558043 [FGB], 121571067 [FGB], 121531211 [LAMB4], 121576901 [LAMB4], 121536419 [FN1], 121571000 [NPNT], 121549659 [LAMA1_2], 121552157 [LAMA1_2], 121569181 [LAMA1_2], 121535212 [TN], 121535214 [TN], 121541580 [TN], 121557518 [TN], 121571986 [TN], 121580913 [TN], 121580915 [TN], 121585060 [TN], 121586474 [TN], 121535295 [LAMA3_5], 121538046 [LAMA3_5], 121580986 [LAMA3_5], 121549005 [LAMA4], 121552085 [LAMA4], 121532146 [LAMB1], 121543700 [LAMB1], 121546268 [LAMB1], 121576900 [LAMB1], 121546030 [LAMB2], 121575423 [LAMB3], 121534825 [LAMC1], 121580899 [LAMC1], 121581498 [LAMC2], 121531548 [RELN], 121577098 [RELN], 121541234 [TGFB1], 121541907 [TGFB1], 121567690 [TGFB1], 121579543 [TGFB1], 121539254 [THBS1], 121544935 [THBS1], 121552072 [THBS1], 121542153 [C3], 121586872 [C3], 121533696 [VCAM1], 121566596 [VTN], 121568165 [VTN], 121584279 [FRAS1], 121559214 [CDH1], 121559224 [CDH1], 121559744 [CDH1], 121559754 [CDH1]) -> the complex of itgb4 group (itgb4, itgb6, itgb8, 121535158 [ITGB1], 121549945 [ITGB1], 121570010 [ITGB1], 121580866 [ITGB1], 121536651 [ITGB2], 121551320 [ITGB2], 121557798 [ITGB3], 121569604 [ITGB3], 123481345 [ITGB3], 121568463 [ITGB4], 121537031 [ITGB5], 121554961 [ITGB5], 121537843 [ITGB7], 121575268 [ITGB7], 121577627 [ITGB7], 121572273 [ITGB8]) + itga11a group (itga11a, itga1, itga3b, 121532103 [ITGA11], 121535524 [ITGA6], 121536786 [ITGA6], 121541256 [ITGA6], 121552451 [ITGA6], 121581175 [ITGA6], 121573486 [ITGA1], 121573483 [ITGA2], 121582841 [ITGA2], 121584284 [ITGA2], 121551198 [ITGA2B], 121569719 [ITGA2B], 121551727 [ITGA3], 121569695 [ITGA3], 121536974 [ITGA4], 121555107 [ITGA4], 121555926 [ITGA4], 121538016 [ITGA5], 121545734 [ITGA5], 121575543 [ITGA5], 121578017 [ITGA5], 121574739 [ITGA7], 121577953 [ITGA7], 121547672 [ITGA9], 121578210 [ITGA9], 121567933 [ITGAE], 121534000 [ITGAL], 123486174 [ITGAL], 121572707 [ITGAM], 121536441 [ITGAV], 121555201 [ITGAV], 121543878 [ITGA10], 123484508 [ITGA10], 121570080 [ITGA8], 121585395 [ITGA8])
the complex of itgb4 group + itga11a group -> flnba/121546640 [FLNA]/121587361 [FLNA]; tln2a group (tln2a, tln1, 121531907 [TLN], 121576615 [TLN]); 121547742 [VCL]/121568268 [VCL]/121576053 [VCL]; 121550967 [PXN] group (121550967 [PXN], 121575091 [PXN], 121577764 [PXN], 121584746 [PXN]); actn1 group (actn1, 121539083 [ACTN1_4], 121564090 [ACTN1_4], 121567522 [ACTN1_4]); fermt3a group (fermt3a, 121539449 [FERMT2], 121544774 [FERMT2], 121549247 [FERMT1], 121552731 [FERMT1], 121533347 [FERMT3], 121540204 [FERMT3]); the complex of parvb group (parvb, parvg, parvaa, 121540066 [PARV], 121556339 [PARV], 121559477 [PARV], 121576923 [PARV]) + 121536921 [LIMS1_2]/121556789 [LIMS1_2]/121571720 [LIMS1_2] + 121566955 [ILK]/121567784 [ILK]; 121542649 [PTK2] group (121542649 [PTK2], 121543307 [PTK2], 121571839 [PTK2], 121586778 [PTK2]); 121537961 [SRC] group (121537961 [SRC], 121545784 [SRC], 121575593 [SRC], 121577962 [SRC])
121550967 [PXN] group -> 121551186 [ACTB_G1] group (121551186 [ACTB_G1], 121551187 [ACTB_G1], 121555985 [ACTB_G1], 121557560 [ACTB_G1], 121568699 [ACTB_G1], 123487223 [ACTB_G1])
121547742 [VCL]/121568268 [VCL]/121576053 [VCL] -> 121551186 [ACTB_G1] group
tln2a group -> 121551186 [ACTB_G1] group
flnba/121546640 [FLNA]/121587361 [FLNA] -> 121551186 [ACTB_G1] group
the complex of parvb group + 121536921 [LIMS1_2]/121556789 [LIMS1_2]/121571720 [LIMS1_2] + 121566955 [ILK]/121567784 [ILK] -> 121551186 [ACTB_G1] group; 121532234 [ARHGEF6]/121543145 [ARHGEF6]
121532234 [ARHGEF6]/121543145 [ARHGEF6] -> rac3b group (rac3b, 121547551 [RAC1], 121551381 [RAC1], 121557115 [RAC1], 121577599 [RAC1], 121551047 [RAC2], 121555849 [RAC2], 121568940 [RAC2], 121551449 [RAC3], 121569982 [RAC3], 121577608 [RAC3]); cdc42 group (cdc42, 121538497 [CDC42], 121542996 [CDC42], 121545645 [CDC42], 121571554 [CDC42], 121575328 [CDC42], 121586201 [CDC42], 121586431 [CDC42])
cdc42 group -> 121551186 [ACTB_G1] group (indirect effect)
rac3b group -> 121551186 [ACTB_G1] group (indirect effect)
actn1 group -> 121551186 [ACTB_G1] group
121537961 [SRC] group -> pik3cd group (pik3cd, 121533661 [PIK3R1_2_3], 121534059 [PIK3R1_2_3], 121535055 [PIK3R1_2_3], 121535583 [PIK3R1_2_3], 121540427 [PIK3R1_2_3], 121541581 [PIK3R1_2_3], 121576870 [PIK3R1_2_3], 121580765 [PIK3R1_2_3], 121581087 [PIK3R1_2_3], 121582619 [PIK3R1_2_3], 121584610 [PIK3R1_2_3], 121533376 [PIK3CA_B_D], 121534970 [PIK3CA_B_D], zgc:158659, 121566901 [PIK3CA_B_D], 121567694 [PIK3CA_B_D], 121580697 [PIK3CA_B_D])
pik3cd group -> akt1 group (akt1, akt3a, akt2, akt3b, 121533168 [AKT], 121541975 [AKT], 121544961 [AKT], 121548848 [AKT], 121552196 [AKT], 121567780 [AKT], 121579671 [AKT]) (indirect effect)
akt1 group -> mtor (phosphorylation)
121542649 [PTK2] group -> pik3cd group
121566955 [ILK]/121567784 [ILK] -| 121537086 [GSK3B]/121554634 [GSK3B]/121571637 [GSK3B] (phosphorylation)
121566955 [ILK]/121567784 [ILK] -> akt1 group (phosphorylation)
121537086 [GSK3B]/121554634 [GSK3B]/121571637 [GSK3B] -| 121542635 [CTNNB1]/121543301 [CTNNB1] (phosphorylation)
121542635 [CTNNB1]/121543301 [CTNNB1] -> 121531644 [CCND1] group (121531644 [CCND1], 121557697 [CCND1], 121573328 [CCND1], 121577046 [CCND1], 121532316 [CCND2], 121543531 [CCND2], 121548857 [CCND2], 121568933 [CCND2], 121570386 [CCND2], 121576945 [CCND2], 121577651 [CCND3]) (indirect effect)
egf group (egf, vegfc, vegfd, pdgfba, pgfb, vegfba, vegfaa, 121541261 [VEGFC_D], 121580261 [VEGFC_D], 121531952 [HGF], 121543415 [HGF], 121549714 [HGF], 121576578 [HGF], 121548967 [IGF1], 121578998 [IGF1], 121551784 [PDGFA], 121551859 [PDGFA], 121553960 [PDGFA], 121539301 [PGF], 121552720 [PGF], 121537098 [PDGFC_D], 121546234 [PDGFC_D], 121558055 [PDGFC_D], 121567801 [PDGFC_D], 121533520 [VEGFA], 121548842 [VEGFA], 121552827 [VEGFA]) -> erbb2 group (erbb2, flt4, igf1ra, kdr, met, pdgfra, 121535557 [EGFR], 121549646 [EGFR], 121569195 [EGFR], 121581068 [EGFR], 121532048 [FLT1], 121542938 [FLT1], 121549844 [FLT1], 121569251 [FLT1], 121556107 [FLT4], 121555650 [IGF1R], 121576630 [IGF1R], 121533948 [KDR], 121531537 [MET], 121533963 [PDGFRA], 121541959 [PDGFRB], 121544573 [PDGFRB], 121579656 [PDGFRB], 121579850 [PDGFRB])
erbb2 group --- nck2a/nck2b/121556311 [NCK2]
nck2a/nck2b/121556311 [NCK2] --- 121536921 [LIMS1_2]/121556789 [LIMS1_2]/121571720 [LIMS1_2]

## Genes
121533376: phosphatidylinositol 4,5-bisphosphate 3-kinase catalytic subunit alpha isoform isoform X1 [K00922; EC 2.7.1.153]
121534970: phosphatidylinositol 4,5-bisphosphate 3-kinase catalytic subunit alpha isoform-like [K00922; EC 2.7.1.153]
pik3cd (121538393): phosphatidylinositol 4,5-bisphosphate 3-kinase catalytic subunit delta isoform isoform X1 [K00922; EC 2.7.1.153]
zgc:158659 (121557873): phosphatidylinositol 4,5-bisphosphate 3-kinase catalytic subunit alpha isoform [K00922; EC 2.7.1.153]
121566901: phosphatidylinositol 4,5-bisphosphate 3-kinase catalytic subunit beta isoform [K00922; EC 2.7.1.153]
121567694: phosphatidylinositol 4,5-bisphosphate 3-kinase catalytic subunit beta isoform-like isoform X1 [K00922; EC 2.7.1.153]
121580697: phosphatidylinositol 4,5-bisphosphate 3-kinase catalytic subunit alpha isoform [K00922; EC 2.7.1.153]
121542635: catenin beta 1 [K02105]
121543301: catenin beta 1 [K02105]
121533661: phosphatidylinositol 3-kinase regulatory subunit gamma-like [K02649]
121534059: phosphatidylinositol 3-kinase regulatory subunit gamma isoform X1 [K02649]
121535055: phosphatidylinositol 3-kinase regulatory subunit gamma [K02649]
121535583: phosphatidylinositol 3-kinase regulatory subunit gamma-like [K02649]
121540427: phosphatidylinositol 3-kinase regulatory subunit gamma isoform X1 [K02649]
121541581: phosphatidylinositol 3-kinase regulatory subunit alpha isoform X1 [K02649]
121576870: phosphatidylinositol 3-kinase regulatory subunit gamma-like [K02649]
121580765: phosphatidylinositol 3-kinase regulatory subunit gamma-like [K02649]
121581087: phosphatidylinositol 3-kinase regulatory subunit gamma [K02649]
121582619: phosphatidylinositol 3-kinase regulatory subunit alpha-like isoform X1 [K02649]
121584610: phosphatidylinositol 3-kinase regulatory subunit alpha [K02649]
121537086: glycogen synthase kinase-3 beta isoform X1 [K03083; EC 2.7.11.26]
121554634: glycogen synthase kinase-3 beta isoform X1 [K03083; EC 2.7.11.26]
121571637: glycogen synthase kinase-3 beta isoform X1 [K03083; EC 2.7.11.26]
vwf (121559862): von Willebrand factor [K03900]
121558045: fibrinogen alpha chain [K03903]
fga (121571068): fibrinogen alpha chain [K03903]
121558043: fibrinogen beta chain isoform X1 [K03904]
121571067: fibrinogen beta chain [K03904]
fgg (121558807): fibrinogen gamma chain [K03905]
121542153: complement C3 [K03990]
121586872: complement C3-like [K03990]
egf (121537076): pro-epidermal growth factor [K04357]
121551784: platelet-derived growth factor subunit A [K04359]
121551859: platelet-derived growth factor subunit A [K04359]
121553960: platelet-derived growth factor subunit A [K04359]
121535557: epidermal growth factor receptor [K04361; EC 2.7.10.1]
121549646: melanoma receptor tyrosine-protein kinase isoform X1 [K04361; EC 2.7.10.1]
121569195: melanoma receptor tyrosine-protein kinase-like [K04361; EC 2.7.10.1]
121581068: epidermal growth factor receptor [K04361; EC 2.7.10.1]
121533963: platelet-derived growth factor receptor alpha-like [K04363; EC 2.7.10.1]
pdgfra (121540157): platelet-derived growth factor receptor alpha [K04363; EC 2.7.10.1]
121547551: ras-related C3 botulinum toxin substrate 1 [K04392]
121551381: ras-related C3 botulinum toxin substrate 1-like isoform X1 [K04392]
121557115: ras-related C3 botulinum toxin substrate 1-like isoform X1 [K04392]
121577599: ras-related C3 botulinum toxin substrate 1 [K04392]
121538497: cell division control protein 42 homolog isoform X1 [K04393]
121542996: cell division control protein 42 homolog [K04393]
121545645: cell division control protein 42 homolog isoform X1 [K04393]
121571554: cell division control protein 42 homolog [K04393]
121575328: cell division control protein 42 homolog isoform X1 [K04393]
cdc42 (121577683): cell division control protein 42 homolog [K04393]
121586201: cell division control protein 42 homolog [K04393]
121586431: cell division control protein 42 homolog [K04393]
121546640: filamin-A [K04437]
121587361: filamin-A [K04437]
121533168: RAC-gamma serine/threonine-protein kinase [K04456; EC 2.7.11.1]
akt1 (121539230): RAC-alpha serine/threonine-protein kinase [K04456; EC 2.7.11.1]
121541975: RAC-beta serine/threonine-protein kinase [K04456; EC 2.7.11.1]
121544961: RAC-alpha serine/threonine-protein kinase isoform X1 [K04456; EC 2.7.11.1]
akt3a (121547648): RAC-gamma serine/threonine-protein kinase [K04456; EC 2.7.11.1]
121548848: RAC-alpha serine/threonine-protein kinase-like isoform X1 [K04456; EC 2.7.11.1]
121552196: RAC-alpha serine/threonine-protein kinase isoform X1 [K04456; EC 2.7.11.1]
akt2 (121566954): RAC-beta serine/threonine-protein kinase [K04456; EC 2.7.11.1]
121567780: RAC-beta serine/threonine-protein kinase [K04456; EC 2.7.11.1]
121579671: RAC-beta serine/threonine-protein kinase [K04456; EC 2.7.11.1]
akt3b (123481415): RAC-gamma serine/threonine-protein kinase [K04456; EC 2.7.11.1]
121531644: G1/S-specific cyclin-D1 [K04503]
121557697: G1/S-specific cyclin-D1 [K04503]
121573328: G1/S-specific cyclin-D1 [K04503]
121577046: G1/S-specific cyclin-D1 [K04503]
121533657: thrombospondin-4-like isoform X1 [K04659]
thbs2a (121540797): thrombospondin-2 isoform X1 [K04659]
121553556: thrombospondin-2-like [K04659]
121554908: thrombospondin-2-like isoform X1 [K04659]
thbs3a (121570083): thrombospondin-3a [K04659]
121572445: thrombospondin-3a [K04659]
121573517: thrombospondin-4-B [K04659]
121573612: thrombospondin-4-B-like [K04659]
121576864: cartilage oligomeric matrix protein [K04659]
121582816: thrombospondin-4-B [K04659]
121584944: thrombospondin-4-B [K04659]
121585972: thrombospondin-3b-like [K04659]
123491527: thrombospondin-3b-like [K04659]
erbb2 (121572082): receptor tyrosine-protein kinase erbB-2 [K05083; EC 2.7.10.1]
igf1ra (121531890): insulin-like growth factor 1a receptor isoform X1 [K05087; EC 2.7.10.1]
121555650: insulin-like growth factor 1 receptor [K05087; EC 2.7.10.1]
121576630: insulin-like growth factor 1 receptor [K05087; EC 2.7.10.1]
121541959: LOW QUALITY PROTEIN: platelet-derived growth factor receptor beta-like [K05089; EC 2.7.10.1]
121544573: platelet-derived growth factor receptor beta-like isoform X1 [K05089; EC 2.7.10.1]
121579656: platelet-derived growth factor receptor beta [K05089; EC 2.7.10.1]
121579850: platelet-derived growth factor receptor beta isoform X1 [K05089; EC 2.7.10.1]
121532048: vascular endothelial growth factor receptor kdr-like [K05096; EC 2.7.10.1]
121542938: vascular endothelial growth factor receptor kdr-like [K05096; EC 2.7.10.1]
121549844: LOW QUALITY PROTEIN: vascular endothelial growth factor receptor 1-like [K05096; EC 2.7.10.1]
121569251: vascular endothelial growth factor receptor 1 isoform X1 [K05096; EC 2.7.10.1]
flt4 (121555994): vascular endothelial growth factor receptor 3 isoform X1 [K05097; EC 2.7.10.1]
121556107: vascular endothelial growth factor receptor 3-like [K05097; EC 2.7.10.1]
121533948: vascular endothelial growth factor receptor 2 [K05098; EC 2.7.10.1]
kdr (121540153): vascular endothelial growth factor receptor 2 isoform X1 [K05098; EC 2.7.10.1]
121531537: hepatocyte growth factor receptor-like [K05099; EC 2.7.10.1]
met (121531679): hepatocyte growth factor receptor [K05099; EC 2.7.10.1]
121533520: vascular endothelial growth factor A-like [K05448]
vegfba (121540037): vascular endothelial growth factor A [K05448]
vegfaa (121543499): vascular endothelial growth factor A-A isoform X1 [K05448]
121548842: vascular endothelial growth factor A-A isoform X1 [K05448]
121552827: vascular endothelial growth factor A-A isoform X1 [K05448]
121541261: vascular endothelial growth factor C/D [K05449]
vegfc (121547775): vascular endothelial growth factor C [K05449]
vegfd (121562338): vascular endothelial growth factor D [K05449]
121580261: vascular endothelial growth factor C/D [K05449]
121537098: platelet derived growth factor C/D [K05450]
121546234: platelet derived growth factor C/D [K05450]
121558055: platelet derived growth factor C/D [K05450]
121567801: platelet derived growth factor C/D [K05450]
121548967: insulin-like growth factor I isoform X1 [K05459]
121578998: insulin-like growth factor I isoform X1 [K05459]
121531952: hepatocyte growth factor [K05460]
121543415: hepatocyte growth factor [K05460]
121549714: hepatocyte growth factor [K05460]
121576578: hepatocyte growth factor [K05460]
121534825: laminin, gamma 1 [K05635]
121580899: laminin, gamma 1 [K05635]
121532146: laminin, beta 1 [K05636]
121543700: laminin, beta 1 [K05636]
121546268: laminin, beta 1 [K05636]
121576900: laminin, beta 1 [K05636]
lama2 (121548977): laminin subunit alpha-2 [K05637]
121549659: laminin, alpha 1/2 [K05637]
121552157: laminin, alpha 1/2 [K05637]
121569181: laminin, alpha 1/2 [K05637]
121559214: cadherin 1, type 1, E-cadherin [K05689]
121559224: cadherin 1, type 1, E-cadherin [K05689]
121559744: cadherin 1, type 1, E-cadherin [K05689]
121559754: cadherin 1, type 1, E-cadherin [K05689]
121551186: actin beta/gamma 1 [K05692]
121551187: actin beta/gamma 1 [K05692]
121555985: actin, cytoplasmic 1 [K05692]
121557560: LOW QUALITY PROTEIN: actin, cytoplasmic 1 [K05692]
121568699: actin beta/gamma 1 [K05692]
123487223: actin, cytoplasmic 1-like [K05692]
121539083: alpha-actinin-1 isoform X1 [K05699]
actn1 (121544593): alpha-actinin-1 isoform X1 [K05699]
121564090: alpha-actinin-4 isoform X1 [K05699]
121567522: alpha-actinin-4 isoform X1 [K05699]
121547742: vinculin [K05700]
121568268: vinculin [K05700]
121576053: vinculin [K05700]
121537961: proto-oncogene tyrosine-protein kinase Src isoform X1 [K05704; EC 2.7.10.2]
121545784: proto-oncogene tyrosine-protein kinase Src-like isoform X1 [K05704; EC 2.7.10.2]
121575593: proto-oncogene tyrosine-protein kinase Src-like isoform X1 [K05704; EC 2.7.10.2]
121577962: proto-oncogene tyrosine-protein kinase Src isoform X1 [K05704; EC 2.7.10.2]
fn1b (121536060): fibronectin 1b isoform X2 [K05717]
121536419: fibronectin [K05717]
fn1a (121554856): fibronectin 1a isoform X1 [K05717]
121534000: integrin alpha-L-like isoform X1 [K05718]
123486174: integrin alpha-L-like [K05718]
121535158: integrin beta-1 isoform X1 [K05719]
121549945: integrin beta-1-like isoform X1 [K05719]
121570010: integrin beta-1 isoform X1 [K05719]
121580866: integrin beta-1 [K05719]
121542649: focal adhesion kinase 1-like isoform X1 [K05725; EC 2.7.10.2]
121543307: focal adhesion kinase 1 isoform X1 [K05725; EC 2.7.10.2]
121571839: focal adhesion kinase 1 isoform X1 [K05725; EC 2.7.10.2]
121586778: focal adhesion kinase 1-like isoform X1 [K05725; EC 2.7.10.2]
121532234: rho guanine nucleotide exchange factor 6 isoform X1 [K05729]
121543145: rho guanine nucleotide exchange factor 6 isoform X1 [K05729]
121550967: paxillin isoform X2 [K05760]
121575091: paxillin-like isoform X1 [K05760]
121577764: paxillin-like isoform X1 [K05760]
121584746: proline-rich protein 12 isoform X1 [K05760]
col1a1b (121547583): collagen, type I, alpha 1b [K06236]
121550483: collagen type I alpha [K06236]
121569686: collagen type I alpha [K06236]
121572093: collagen type I alpha [K06236]
121577829: collagen type I alpha [K06236]
col1a2 (121585876): collagen alpha-2(I) chain isoform X1 [K06236]
121534939: collagen type IV alpha [K06237]
121536378: collagen type IV alpha [K06237]
121536491: collagen type IV alpha [K06237]
121554194: collagen type IV alpha [K06237]
121554196: collagen type IV alpha [K06237]
121556826: collagen type IV alpha [K06237]
121567272: collagen type IV alpha [K06237]
col4a5 (121571274): collagen alpha-5(IV) chain isoform X1 [K06237]
121571275: collagen type IV alpha [K06237]
121571613: collagen type IV alpha [K06237]
121571614: collagen type IV alpha [K06237]
121580628: collagen type IV alpha [K06237]
121580629: collagen type IV alpha [K06237]
121535545: collagen type VI alpha [K06238]
121535546: collagen type VI alpha [K06238]
121536624: collagen type VI alpha [K06238]
121543269: collagen type VI alpha [K06238]
121543897: collagen type VI alpha [K06238]
121550741: collagen type VI alpha [K06238]
121562597: collagen type VI alpha [K06238]
121580529: collagen type VI alpha [K06238]
121580530: collagen type VI alpha [K06238]
121535295: laminin, alpha 3/5 [K06240]
121538046: laminin, alpha 3/5 [K06240]
lama3 (121540280): laminin subunit alpha-3 [K06240]
lama5 (121546164): laminin subunit alpha-5 isoform X1 [K06240]
121580986: laminin, alpha 3/5 [K06240]
121549005: laminin, alpha 4 [K06241]
121552085: laminin, alpha 4 [K06241]
lamb2l (121538335): laminin subunit beta-2 [K06243]
lamb2 (121538336): laminin subunit beta-2 isoform X1 [K06243]
121546030: laminin, beta 2 [K06243]
121575423: laminin, beta 3 [K06244]
lamb3 (121578081): laminin subunit beta-3 [K06244]
121531211: laminin, beta 4 [K06245]
121576901: laminin, beta 4 [K06245]
lamc2 (121534824): laminin subunit gamma-2 [K06246]
121581498: laminin, gamma 2 [K06246]
121541497: laminin, gamma 3 [K06247]
121582702: laminin, gamma 3 [K06247]
121543389: chondroadherin [K06248]
121547954: chondroadherin [K06248]
121531548: reelin [K06249; EC 3.4.21.-]
121577098: reelin [K06249; EC 3.4.21.-]
121566596: vitronectin [K06251]
121568165: vitronectin [K06251]
vtnb (121579750): vitronectin b [K06251]
121535212: tenascin [K06252]
121535214: tenascin [K06252]
121541580: tenascin [K06252]
121557518: tenascin [K06252]
121571986: tenascin [K06252]
121580913: tenascin [K06252]
121580915: tenascin [K06252]
tnca (121582620): tenascin isoform X1 [K06252]
121585060: tenascin [K06252]
121586474: tenascin [K06252]
121531907: talin [K06271]
121576615: talin [K06271]
tln2a (121580243): talin-2a isoform X1 [K06271]
tln1 (121581967): talin-1 isoform X1 [K06271]
121566955: integrin-linked protein kinase [K06272; EC 2.7.11.1]
121567784: integrin-linked protein kinase-like [K06272; EC 2.7.11.1]
parvb (121531736): beta-parvin isoform X1 [K06275]
parvg (121531738): gamma-parvin isoform X1 [K06275]
parvaa (121532339): parvin, alpha a isoform X1 [K06275]
121540066: parvin [K06275]
121556339: parvin [K06275]
121559477: parvin [K06275]
121576923: parvin [K06275]
121572707: integrin alpha-M [K06461]
121536651: integrin beta-2 [K06464]
121551320: integrin beta-2-like isoform X2 [K06464]
121551198: integrin alpha 2B [K06476]
121569719: integrin alpha 2B [K06476]
121573486: integrin alpha 1 [K06480]
itga1 (121582839): integrin alpha-1 [K06480]
121573483: integrin alpha 2 [K06481]
121582841: integrin alpha 2 [K06481]
121584284: integrin alpha 2 [K06481]
121551727: integrin alpha 3 [K06482]
itga3b (121567983): integrin alpha-3b [K06482]
121569695: integrin alpha 3 [K06482]
121536974: integrin alpha 4 [K06483]
121555107: integrin alpha 4 [K06483]
121555926: integrin alpha 4 [K06483]
121538016: integrin alpha-5-like [K06484]
121545734: integrin alpha-5 [K06484]
121575543: integrin alpha-5-like [K06484]
121578017: integrin alpha-5 [K06484]
121535524: integrin alpha 6 [K06485]
121536786: integrin alpha 6 [K06485]
121541256: integrin alpha 6 [K06485]
121552451: integrin alpha 6 [K06485]
121581175: integrin alpha 6 [K06485]
121536441: integrin alpha-V [K06487]
121555201: integrin alpha-V [K06487]
121557798: integrin beta-3 [K06493]
121569604: integrin beta-3-like [K06493]
123481345: integrin beta-3-like [K06493]
121567933: integrin alpha E [K06524]
itgb4 (121547414): integrin beta-4 isoform X1 [K06525]
121568463: integrin beta 4 [K06525]
121533696: LOW QUALITY PROTEIN: vascular cell adhesion protein 1-like [K06527]
121574739: integrin alpha 7 [K06583]
121577953: integrin alpha 7 [K06583]
121570080: integrin alpha 8 [K06584]
121585395: integrin alpha 8 [K06584]
121547672: integrin alpha 9 [K06585]
121578210: integrin alpha 9 [K06585]
121543878: integrin alpha 10 [K06586]
123484508: integrin alpha 10 [K06586]
121532103: integrin alpha 11 [K06587]
itga11a (121548168): integrin alpha-11a isoform X1 [K06587]
121537031: integrin beta-5 isoform X1 [K06588]
121554961: integrin beta-5 isoform X1 [K06588]
itgb6 (121537677): integrin beta-6 [K06589]
121537843: integrin beta 7 [K06590]
121575268: integrin beta 7 [K06590]
121577627: integrin beta 7 [K06590]
121572273: integrin beta 8 [K06591]
itgb8 (121586640): integrin beta-8 [K06591]
121571000: nephronectin [K06824]
fbn1 (121579719): fibrillin 1 [K06825]
mtor (121537247): serine/threonine-protein kinase mTOR isoform X1 [K07203; EC 2.7.11.1]
121551047: ras-related C3 botulinum toxin substrate 2 [K07860]
121555849: ras-related C3 botulinum toxin substrate 2 isoform X1 [K07860]
121568940: ras-related C3 botulinum toxin substrate 2 isoform X1 [K07860]
rac3b (121547550): ras-related C3 botulinum toxin substrate 3b isoform X1 [K07861]
121551449: ras-related C3 botulinum toxin substrate 3-like [K07861]
121569982: ras-related C3 botulinum toxin substrate 3-like [K07861]
121577608: ras-related C3 botulinum toxin substrate 3-like isoform X1 [K07861]
121538540: collagen type IX alpha [K08131]
121545426: collagen type IX alpha [K08131]
col9a1b (121554062): collagen, type IX, alpha 1b [K08131]
121561289: collagen type IX alpha [K08131]
121571952: collagen type IX alpha [K08131]
121572030: collagen type IX alpha [K08131]
121586522: collagen type IX alpha [K08131]
121586677: collagen type IX alpha [K08131]
123486098: collagen type IX alpha [K08131]
121532316: G1/S-specific cyclin-D2 [K10151]
121543531: G1/S-specific cyclin-D2 [K10151]
121548857: G1/S-specific cyclin-D2 [K10151]
121568933: G1/S-specific cyclin-D2 [K10151]
121570386: G1/S-specific cyclin-D2 [K10151]
121576945: G1/S-specific cyclin-D2 [K10151]
121577651: G1/S-specific cyclin-D3 [K10152]
121541234: transforming growth factor beta-1 [K13375]
121541907: transforming growth factor beta-1 [K13375]
121567690: transforming growth factor beta-1 [K13375]
121579543: transforming growth factor beta-1 [K13375]
121539254: thrombospondin-1 [K16857]
121544935: thrombospondin-1 [K16857]
thbs1b (121548536): thrombospondin-1 [K16857]
121552072: thrombospondin-1 [K16857]
121539301: placenta growth factor [K16859]
pgfb (121544465): placenta growth factor [K16859]
121552720: placenta growth factor [K16859]
121549247: fermitin family homolog 1 [K17082]
121552731: fermitin family homolog 1-like [K17082]
121539449: fermitin family homolog 2 isoform X1 [K17083]
121544774: fermitin family homolog 2 isoform X1 [K17083]
121533347: fermitin family homolog 3-like [K17084]
121540204: fermitin family homolog 3 [K17084]
fermt3a (121541865): fermitin family homolog 3 [K17084]
pdgfba (121577401): putative uncharacterized protein DDB_G0291608 isoform X1 [K17386]
121545449: collagen type II alpha [K19719]
col2a1b (121574808): collagen, type II, alpha 1b isoform X1 [K19719]
121577956: collagen type II alpha [K19719]
nck2a (121536552): NCK adaptor protein 2 [K19862]
nck2b (121537660): NCK adaptor protein 2 [K19862]
121556311: NCK adaptor protein 2 [K19862]
121536921: LIM and senescent cell antigen-like-containing domain protein 1 isoform X1 [K23354]
121556789: LIM and senescent cell antigen-like-containing domain protein 1 isoform X1 [K23354]
121571720: LIM and senescent cell antigen-like-containing domain protein 1 isoform X1 [K23354]
fras1 (121530766): extracelluar matrix protein FRAS1 [K23379]
121584279: extracelluar matrix protein FRAS1 [K23379]
frem1a (121554167): FRAS1-related extracellular matrix protein 1a isoform X1 [K23380]
flnba (121577861): filamin-B [K27392]

The pathway described above: Integrin signaling - Coregonus clupeaformis (lake whitefish)
KEGG pathway cclu04518
